Organism: Gossypium hirsutum
Source: MapMan bin assignment (PLAZA 5.0)

Pex1-Pex6 subcomplex (3):
Gohir.A08G073600, Gohir.D08G083000, Gohir.D10G048401

PEX1-PEX6 membrane anchor component PEX26 (3):
Gohir.A08G016800, Gohir.D08G027200, Gohir.D08G027550

MapMan bin: Protein translocation > peroxisome > importomer translocation system > receptor export system
Identifier: 23.4.1.5
Parent bin: Protein translocation > peroxisome > importomer translocation system
Child terms with annotated genes: Protein translocation > peroxisome > importomer translocation system > receptor export system > Pex1-Pex6 subcomplex (3); Protein translocation > peroxisome > importomer translocation system > receptor export system > PEX1-PEX6 membrane anchor component PEX26 (3)
